Cell cycle organisation > mitosis and meiosis > meiotic recombination > meiotic crossover > class II interference-insensitive crossover pathway > MUS81-dependent pathway
Allium sativum, MapMan bin assignment (PLAZA 5.0)

Identifier: 13.3.5.5.2.1
Parent bin: Cell cycle organisation > mitosis and meiosis > meiotic recombination > meiotic crossover > class II interference-insensitive crossover pathway
Child terms with annotated genes: Cell cycle organisation > mitosis and meiosis > meiotic recombination > meiotic crossover > class II interference-insensitive crossover pathway > MUS81-dependent pathway > MUS81-EME1 Holliday junction cleavage heterodimer (2)

Cell cycle organisation > mitosis and meiosis > meiotic recombination > meiotic crossover > class II interference-insensitive crossover pathway > MUS81-dependent pathway > MUS81-EME1 Holliday junction cleavage heterodimer (2):
- Asa6G01993
- Asa5G02002
